Inositol phosphate metabolism - Mesobacillus jeotgali
KEGG pathway mjo00562
Organism: Mesobacillus jeotgali (Prokaryotes > Bacteria > Bacilli > Mesobacillus)
Genes are placed on KEGG's reference pathway by orthology. The organism may not use every step.
Class: Metabolism > Carbohydrate metabolism

## Reactions
- 1D-myo-Inositol 3-phosphate => myo-Inositol. 1D-myo-Inositol 3-phosphate + H2O <=> myo-Inositol + Orthophosphate (R01187, EC 3.1.3.25). Catalysed by myo-inositol-1(or 4)-monophosphatase: FOF60_07965.
- Inositol 1-phosphate => myo-Inositol. Inositol 1-phosphate + H2O <=> myo-Inositol + Orthophosphate (R01185, EC 3.1.3.25). Catalysed by myo-inositol-1(or 4)-monophosphatase: FOF60_07965.
- Glycerone phosphate => D-Glyceraldehyde 3-phosphate. D-Glyceraldehyde 3-phosphate <=> Glycerone phosphate (R01015, EC 5.3.1.1). Catalysed by triosephosphate isomerase (TIM): tpiA (FOF60_21230).
- myo-Inositol 4-phosphate => myo-Inositol. myo-Inositol 4-phosphate + H2O <=> myo-Inositol + Orthophosphate (R01186, EC 3.1.3.25). Catalysed by myo-inositol-1(or 4)-monophosphatase: FOF60_07965.
